One subsystem of EMBL GEMs Mycobacterium parafortuitum CCUG 20999, a genome-scale metabolic model of Mycobacterium parafortuitum CCUG 20999: 4 reactions and 4 genes.
The model file names no subsystems; reactions are grouped by the subsystem or pathway that their identifiers have in BiGG, VMH, KEGG or MetaCyc, so a group may be only a fragment of its pathway.

reaction | equation | compartment | EC | gene rule | PMID
R R  butanediol dehydrogenase | NAD+ + R R 2 3 Butanediol ⇌ H+ + NADH + R Acetoin | cytosol | 1.1.1.4 | WP_083142178.1 | -
Acetoin dehydrogenase | NAD+ + R Acetoin → H+ + NADH + Diacetyl | cytosol | 1.1.1.303 | WP_083142177.1 | -
Acetoin dehydrogenase | NADP+ + R Acetoin → H+ + NADPH + Diacetyl | cytosol | - | WP_083142177.1 | -
HCO3 equilibration reaction | CO2 + H2O ⇌ H+ + Bicarbonate | cytosol | 4.2.1.1 | WP_083142110.1 or WP_083144241.1 (can also be spontaneous) | -

Subsystem: Butanoate metabolism